Pathway: Glycine, serine and threonine metabolism - Streptomyces broussonetiae
KEGG pathway sbro00260
Organism: Streptomyces broussonetiae (Prokaryotes > Bacteria > Actinomycetota > Streptomyces)
Genes are placed on KEGG's reference pathway by orthology. The organism may not use every step.
Only part of this genome's gene assignments is listed here.
Class: Metabolism > Amino acid metabolism

Ectoine biosynthesis, aspartate => ectoine (module M00033, complete in this genome):
1. L-Aspartate => 4-Phospho-L-aspartate. Reaction R00480.
2. 4-Phospho-L-aspartate => L-Aspartate 4-semialdehyde. Reaction R02291.
3. L-Aspartate 4-semialdehyde => L-2,4-Diaminobutanoate. L-Glutamate + L-Aspartate 4-semialdehyde <=> 2-Oxoglutarate + L-2,4-Diaminobutanoate (R06977, EC 2.6.1.76). Catalysed by diaminobutyrate-2-oxoglutarate transaminase: ectB (GQF42_12180), GQF42_31715.
4. L-2,4-Diaminobutanoate => N(gamma)-Acetyldiaminobutyrate. L-2,4-Diaminobutanoate + Acetyl-CoA <=> N(gamma)-Acetyldiaminobutyrate + CoA (R06978, EC 2.3.1.178). Catalysed by L-2,4-diaminobutyric acid acetyltransferase: ectA (GQF42_12175).
5. N(gamma)-Acetyldiaminobutyrate => Ectoine. N(gamma)-Acetyldiaminobutyrate <=> H2O + Ectoine (R06979, EC 4.2.1.108). Catalysed by L-ectoine synthase: ectC (GQF42_12185).

Glycine cleavage system (module M00621, complete in this genome):
1. Glycine + Lipoylprotein <=> [Protein]-S8-aminomethyldihydrolipoyllysine + CO2 (R03425, EC 1.4.4.2). Catalysed by glycine cleavage system P protein (glycine dehydrogenase): gcvP (GQF42_09415).
2. [Protein]-S8-aminomethyldihydrolipoyllysine + Tetrahydrofolate <=> Dihydrolipoylprotein + 5,10-Methylenetetrahydrofolate + Ammonia (R04125, EC 2.1.2.10). Catalysed by glycine cleavage system T protein (aminomethyltransferase): gcvT (GQF42_29950).
3. Dihydrolipoylprotein => Lipoylprotein. Dihydrolipoylprotein + NAD+ <=> Lipoylprotein + NADH + H+ (R03815, EC 1.8.1.4). Catalysed by dihydrolipoyl dehydrogenase: lpdA (GQF42_13900), lpdA (GQF42_41665).
4. From the substrate of step 2: Glycine + Tetrahydrofolate => Ammonia + 5,10-Methylenetetrahydrofolate. Glycine + Tetrahydrofolate + NAD+ <=> 5,10-Methylenetetrahydrofolate + Ammonia + CO2 + NADH + H+ (R01221, EC 1.4.1.27). Catalysed by glycine cleavage system P protein (glycine dehydrogenase): gcvP; dihydrolipoyl dehydrogenase: lpdA; glycine cleavage system T protein (aminomethyltransferase): gcvT; glycine cleavage system H protein: gcvH (GQF42_29945).

Betaine degradation, bacteria, betaine => pyruvate (module M00975, partly present):
1. Betaine => N,N-Dimethylglycine. Reaction R13016.
2. N,N-Dimethylglycine => Sarcosine. Reaction R01564 or R01565 or R13028.
3. Sarcosine => Glycine. Sarcosine + H2O + Oxygen <=> Glycine + Formaldehyde + Hydrogen peroxide (R00610, EC 1.5.3.1). Catalysed by sarcosine oxidase, subunit gamma: soxG (GQF42_41635). Alternatively: Sarcosine + Tetrahydrofolate + Oxygen <=> Glycine + 5,10-Methylenetetrahydrofolate + Hydrogen peroxide (R12967, EC 1.5.3.24). Catalysed by sarcosine oxidase, subunit gamma: soxG.
4. Glycine <=> L-Serine. 5,10-Methylenetetrahydrofolate + Glycine + H2O <=> Tetrahydrofolate + L-Serine (R00945, EC 2.1.2.1). Catalysed by glycine hydroxymethyltransferase: GQF42_41655.
5. L-Serine => Pyruvate. L-Serine <=> Pyruvate + Ammonia (R00220, EC 4.3.1.19). Catalysed by threonine dehydratase: GQF42_03515, GQF42_05815, GQF42_27330.

Further reactions:
O-Phospho-L-homoserine => L-Threonine. O-Phospho-L-homoserine + H2O <=> L-Threonine + Orthophosphate (R01466, EC 4.2.3.1). Catalysed by threonine synthase: GQF42_29290.
3-Phosphonooxypyruvate <=> O-Phospho-L-serine. O-Phospho-L-serine + 2-Oxoglutarate <=> 3-Phosphonooxypyruvate + L-Glutamate (R04173, EC 2.6.1.52). Catalysed by phosphoserine aminotransferase: serC (GQF42_20680).
Choline => Betaine aldehyde. Choline + Acceptor <=> Betaine aldehyde + Reduced acceptor (R01025, EC 1.1.99.1). Catalysed by choline dehydrogenase: betA (GQF42_41130).
Ectoine => 5-Hydroxyectoine. Ectoine + 2-Oxoglutarate + Oxygen <=> 5-Hydroxyectoine + Succinate + CO2 (R08050, EC 1.14.11.55). Catalysed by ectoine hydroxylase: thpD (GQF42_12190).
Glycine => Glyoxylate. Glycine + H2O + Oxygen <=> Glyoxylate + Ammonia + Hydrogen peroxide (R00366, EC 1.4.3.3). Catalysed by D-amino-acid oxidase: GQF42_37510.
Glycine <=> L-2-Amino-3-oxobutanoic acid. Acetyl-CoA + Glycine <=> CoA + L-2-Amino-3-oxobutanoic acid (R00371, EC 2.3.1.29). Catalysed by glycine C-acetyltransferase: GQF42_37735.
Aminoacetone => Methylglyoxal. Aminoacetone + H2O + Oxygen <=> Methylglyoxal + Ammonia + Hydrogen peroxide (R02529, EC 1.4.3.4). Catalysed by monoamine oxidase: GQF42_04325, GQF42_17360.
L-Threonine => 2-Oxobutanoate. L-Threonine <=> 2-Oxobutanoate + Ammonia (R00996, EC 4.3.1.19). Catalysed by threonine dehydratase: GQF42_03515, GQF42_05815, GQF42_27330.
L-Serine => Phosphatidylserine. CDP-diacylglycerol + L-Serine <=> CMP + Phosphatidylserine (R01800, EC 2.7.8.8). Catalysed by CDP-diacylglycerol---serine O-phosphatidyltransferase: pssA (GQF42_34470).
L-Serine => L-Tryptophan. L-Serine + Indoleglycerol phosphate <=> L-Tryptophan + D-Glyceraldehyde 3-phosphate + H2O (R02722, EC 4.2.1.20). Catalysed by tryptophan synthase alpha chain: GQF42_13145; tryptophan synthase beta chain: trpB (GQF42_13150).
D-Glycerate => 2-Phospho-D-glycerate. D-Glycerate + ATP <=> 2-Phospho-D-glycerate + ADP (R08572, EC 2.7.1.165). Catalysed by glycerate 2-kinase: GQF42_34465.
2-Phospho-D-glycerate <=> 3-Phospho-D-glycerate (R01518, EC 5.4.2.11). Catalysed by 2,3-bisphosphoglycerate-dependent phosphoglycerate mutase: GQF42_21200.

Modules complete in this genome:
Ectoine biosynthesis, aspartate => ectoine (M00033)
Glycine cleavage system (M00621)
